MapMan bin: Protein homeostasis > ubiquitin-proteasome system > ubiquitin-fold protein conjugation > Cullin-based ubiquitylation complexes > CUL4-DDB1 E3 ubiquitin ligase complexes
Species: Chenopodium quinoa
Database: MapMan bin assignment (PLAZA 5.0)
Identifier: 19.2.2.8.3
Parent bin: Protein homeostasis > ubiquitin-proteasome system > ubiquitin-fold protein conjugation > Cullin-based ubiquitylation complexes
Child terms with annotated genes: Protein homeostasis > ubiquitin-proteasome system > ubiquitin-fold protein conjugation > Cullin-based ubiquitylation complexes > CUL4-DDB1 E3 ubiquitin ligase complexes > scaffold component CUL4 (2); Protein homeostasis > ubiquitin-proteasome system > ubiquitin-fold protein conjugation > Cullin-based ubiquitylation complexes > CUL4-DDB1 E3 ubiquitin ligase complexes > core adapter component DDB1 (2); Protein homeostasis > ubiquitin-proteasome system > ubiquitin-fold protein conjugation > Cullin-based ubiquitylation complexes > CUL4-DDB1 E3 ubiquitin ligase complexes > COP10-DET1 module (2); Protein homeostasis > ubiquitin-proteasome system > ubiquitin-fold protein conjugation > Cullin-based ubiquitylation complexes > CUL4-DDB1 E3 ubiquitin ligase complexes > substrate adaptor activities (17)

Protein homeostasis > ubiquitin-proteasome system > ubiquitin-fold protein conjugation > Cullin-based ubiquitylation complexes > CUL4-DDB1 E3 ubiquitin ligase complexes > scaffold component CUL4 (2):
- LOC110711574 (cullin-4-like)
- LOC110728563 (cullin-4-like)

Protein homeostasis > ubiquitin-proteasome system > ubiquitin-fold protein conjugation > Cullin-based ubiquitylation complexes > CUL4-DDB1 E3 ubiquitin ligase complexes > core adapter component DDB1 (2):
LOC110685431 LOC110692623

Protein homeostasis > ubiquitin-proteasome system > ubiquitin-fold protein conjugation > Cullin-based ubiquitylation complexes > CUL4-DDB1 E3 ubiquitin ligase complexes > COP10-DET1 module (2):
- AUR62030094
- AUR62038212

Protein homeostasis > ubiquitin-proteasome system > ubiquitin-fold protein conjugation > Cullin-based ubiquitylation complexes > CUL4-DDB1 E3 ubiquitin ligase complexes > substrate adaptor activities (17):
LOC110709715, LOC110722653, LOC110689690, LOC110706670, AUR62010805, AUR62012768, LOC110737651, LOC110714511, AUR62010003, LOC110725180, AUR62040508, AUR62015122, LOC110738886, LOC110728032, AUR62039206, LOC110731282, LOC110701954
